# RNA biosynthesis > RNA polymerase II-dependent transcription > transcription termination > R-loop removal > plastidial DNA:RNA hybrid helicase (RHON1)

Organism: Pisum sativum
Source: MapMan bin assignment (PLAZA 5.0)

Genes assigned to this bin (2):
- Psat0s1200g0040
- Psat6g041760

Identifier: 15.3.6.2.4
Parent bin: RNA biosynthesis > RNA polymerase II-dependent transcription > transcription termination > R-loop removal
